Phytohormone action > signalling peptides > CRP (cysteine-rich-peptide) category > STIG1-peptide activity > STIG1/GRI-precursor polypeptide
Lactuca sativa, MapMan bin assignment (PLAZA 5.0)

Identifier: 11.10.2.2.1
Parent bin: Phytohormone action > signalling peptides > CRP (cysteine-rich-peptide) category > STIG1-peptide activity

Genes assigned to this bin (13):
Lsat_1_v5_gn_1_129340, Lsat_1_v5_gn_2_77680, Lsat_1_v5_gn_3_15001, Lsat_1_v5_gn_3_24741, Lsat_1_v5_gn_5_3180, Lsat_1_v5_gn_7_114360, Lsat_1_v5_gn_7_114381, Lsat_1_v5_gn_7_15300, Lsat_1_v5_gn_7_15340, Lsat_1_v5_gn_7_15400, Lsat_1_v5_gn_7_15460, Lsat_1_v5_gn_7_16380, Lsat_1_v5_gn_9_92180
